Nucleotide Salvage Pathway in Halothermothrix orenii H 168 H 168 DSM 9562
Subsystem of EMBL GEMs Halothermothrix orenii H 168 H 168 DSM 9562, a genome-scale metabolic model of Halothermothrix orenii H 168 H 168 DSM 9562. It holds 84 reactions and 39 genes.
The model file names no subsystems; reactions are grouped by the subsystem or pathway that their identifiers have in BiGG, VMH, KEGG or MetaCyc, so a group may be only a fragment of its pathway.

1. Adenylate kinase, EC 2.7.4.3
   AMP + ATP ⇌ 2 ADP  (cytosol)
   Genes: WP_012635096.1

2. Adentylate kinase (GTP), EC 2.7.4.4
   AMP + GTP ⇌ ADP + GDP  (cytosol)
   Genes: WP_012635096.1 or WP_012635923.1

3. Ap4A synthetase, EC 2.7.7
   2 ATP + H+ → P1,P4-Bis(5'-adenosyl) tetraphosphate + Diphosphate  (cytosol)
   Genes: WP_012635035.1

4. Ap4A hydrolase, EC 3.6.1.41
   P1,P4-Bis(5'-adenosyl) tetraphosphate + H2O → 2 ADP + 2 H+  (cytosol)
   Genes: WP_012635402.1

5. ATP amine hydrolysis (spontaneous), EC 3.5.4.18
   ATP + H+ + H2O → ITP + Ammonium  (cytosol)
   Genes: none (spontaneous)

6. Adentylate kinase (ITP)
   AMP + ITP ⇌ ADP + IDP  (cytosol)
   Genes: WP_012635096.1

7. Nucleoside-triphosphatase (ITP), EC 3.6.1.5
   H2O + ITP → H+ + IDP + Phosphate  (cytosol)
   Genes: WP_012635938.1

8. Nucleoside triphosphate pyrophosphorylase (itp), EC 3.6.1.8
   H2O + ITP → H+ + IMP + Diphosphate  (cytosol)
   Genes: WP_012636470.1 or WP_015923831.1

9. 5'-nucleotidase (IMP), EC 3.1.3.5
   H2O + IMP → Inosine + Phosphate  (cytosol)
   Genes: WP_012635826.1

10. Purine-nucleoside phosphorylase (Inosine), EC 2.4.2.15
   Inosine + Phosphate ⇌ Hypoxanthine + Alpha-D-Ribose 1-phosphate  (cytosol)
   Genes: WP_012635641.1

11. Hypoxanthine phosphoribosyltransferase (Hypoxanthine), EC 2.4.2.8
   Hypoxanthine + 5-Phospho-alpha-D-ribose 1-diphosphate → IMP + Diphosphate  (cytosol)
   Genes: WP_041606177.1

12. Purine-nucleoside phosphorylase (Deoxyinosine), EC 2.4.2.4
   Deoxyinosine + Phosphate ⇌ 2-Deoxy-D-ribose 1-phosphate + Hypoxanthine  (cytosol)
   Genes: WP_012635641.1

13. Deoxyuridine phosphorylase, EC 2.4.2.4
   Deoxyuridine + Phosphate ⇌ 2-Deoxy-D-ribose 1-phosphate + Uracil  (cytosol)
   Genes: WP_012635642.1

14. Purine-nucleoside phosphorylase (Deoxyadenosine), EC 2.4.2.1
   Deoxyadenosine + Phosphate ⇌ 2-Deoxy-D-ribose 1-phosphate + Adenine  (cytosol)
   Genes: WP_012635641.1

15. Purine-nucleoside phosphorylase (Deoxyguanosine), EC 2.4.2.4
   Deoxyguanosine + Phosphate ⇌ 2-Deoxy-D-ribose 1-phosphate + Guanine  (cytosol)
   Genes: WP_012635641.1

16. Thymidine phosphorylase, EC 2.4.2.4
   Phosphate + Thymidine ⇌ 2-Deoxy-D-ribose 1-phosphate + Thymine  (cytosol)
   Genes: WP_012635642.1

17. Guanine phosphoribosyltransferase, EC 2.4.2.8
   Guanine + 5-Phospho-alpha-D-ribose 1-diphosphate → GMP + Diphosphate  (cytosol)
   Genes: WP_012636154.1 or WP_041606177.1

18. Guanylate kinase (GMP:ATP), EC 2.7.4.8
   ATP + GMP ⇌ ADP + GDP  (cytosol)
   Genes: WP_012635923.1

19. 5'-nucleotidase (GMP), EC 3.1.3.5
   GMP + H2O → Guanosine + Phosphate  (cytosol)
   Genes: WP_012635826.1

20. Purine-nucleoside phosphorylase (Guanosine), EC 2.4.2.15
   Guanosine + Phosphate ⇌ Guanine + Alpha-D-Ribose 1-phosphate  (cytosol)
   Genes: WP_012635641.1

21. Purine-nucleoside phosphorylase (Adenosine), EC 2.4.2.1
   Adenosine + Phosphate ⇌ Adenine + Alpha-D-Ribose 1-phosphate  (cytosol)
   Genes: WP_012635641.1

22. Adenine phosphoribosyltransferase, EC 2.4.2.8
   Adenine + 5-Phospho-alpha-D-ribose 1-diphosphate → AMP + Diphosphate  (cytosol)
   Genes: WP_012636154.1

23. Purine-nucleoside phosphorylase (Xanthosine), EC 2.4.2.1
   Phosphate + Xanthosine ⇌ Alpha-D-Ribose 1-phosphate + Xanthine  (cytosol)
   Genes: WP_012635641.1

24. Pyrimidine-nucleoside phosphorylase (uracil), EC 2.4.2.3
   Phosphate + Uridine ⇌ Alpha-D-Ribose 1-phosphate + Uracil  (cytosol)
   Genes: WP_012635642.1

25. Uracil phosphoribosyltransferase, EC 2.4.2.9
   5-Phospho-alpha-D-ribose 1-diphosphate + Uracil → Diphosphate + UMP  (cytosol)
   Genes: WP_012635877.1 or WP_041606616.1

26. 5'-nucleotidase (UMP), EC 3.1.3.5
   H2O + UMP → Phosphate + Uridine  (cytosol)
   Genes: WP_012634986.1 or WP_012635826.1

27. Uridine kinase  ATPUridine, EC 2.7.1.48
   ATP + Uridine → ADP + H+ + UMP  (cytosol)
   Genes: WP_012636016.1 or WP_012636231.1

28. UMP kinase, EC 2.7.4.4
   ATP + UMP ⇌ ADP + UDP  (cytosol)
   Genes: WP_012635712.1 or WP_012635980.1

29. Uridine kinase (GTP:Uridine), EC 2.7.1.48
   GTP + Uridine → GDP + H+ + UMP  (cytosol)
   Genes: WP_012636016.1 or WP_012636231.1

30. Xanthine phosphoribosyltransferase, EC 2.4.2.8
   5-Phospho-alpha-D-ribose 1-diphosphate + Xanthine → Diphosphate + Xanthosine 5'-phosphate  (cytosol)
   Genes: WP_015923848.1

31. 5'-nucleotidase (XMP), EC 3.1.3.5
   H2O + Xanthosine 5'-phosphate → Phosphate + Xanthosine  (cytosol)
   Genes: WP_012635826.1

32. Cytosine deaminase, EC 3.5.4.1
   Cytosine + H+ + H2O → Ammonium + Uracil  (cytosol)
   Genes: WP_015923794.1

33. Cytidylate kinase (CMP), EC 2.7.4.25
   ATP + CMP ⇌ ADP + CDP  (cytosol)
   Genes: WP_012635980.1

34. Ribonucleoside-diphosphate reductase (CDP), EC 1.17.4.1
   CDP + Reduced thioredoxin → DCDP + H2O + Oxidized thioredoxin  (cytosol)
   Genes: WP_015923531.1 or WP_041606740.1

35. Cytidylate kinase (dCMP), EC 2.7.4.25
   ATP + DCMP ⇌ ADP + DCDP  (cytosol)
   Genes: WP_012635980.1

36. Diguanylate cyclase
   2 GTP → 2 Diphosphate + Cyclic diguanosine monophosphate  (cytosol)
   Genes: WP_012635417.1 or WP_012636172.1 or WP_015923846.1 or WP_050748616.1 or WP_083762908.1

37. GTP amine hydrolysis (spontaneous)
   GTP + H+ + H2O → Ammonium + XTP  (cytosol)
   Genes: none (spontaneous)

38. Nucleoside triphosphate pyrophosphorylase (xtp), EC 3.6.1.66
   H2O + XTP → H+ + Diphosphate + Xanthosine 5'-phosphate  (cytosol)
   Genes: WP_012636470.1

39. Linear diguanylate phosphodiesterase
   H2O + 5-Phosphoguanylyl(3->5)guanosine → 2 GMP + H+  (cytosol)

40. Nucleoside-diphosphate kinase (ATP:UDP), EC 2.7.4.6
   ATP + UDP ⇌ ADP + UTP  (cytosol)

41. Nucleoside triphosphate pyrophosphorylase (utp), EC 3.6.1.8
   H2O + UTP → H+ + Diphosphate + UMP  (cytosol)
   Genes: WP_015923831.1

42. Ribonucleoside triphosphate reductase  UTP, EC 1.17.4.2
   Reduced thioredoxin + UTP → DUTP + H2O + Oxidized thioredoxin  (cytosol)
   Genes: WP_012636043.1

43. DUTP diphosphatase, EC 3.6.1.23
   DUTP + H2O → DUMP + H+ + Diphosphate  (cytosol)
   Genes: WP_012635742.1 or WP_012636329.1 or WP_015923831.1

44. 5'-nucleotidase (dUMP), EC 3.1.3.89
   DUMP + H2O → Deoxyuridine + Phosphate  (cytosol)
   Genes: WP_012634986.1 or WP_012635826.1

45. Deoxyuridine kinase (ATP:Deoxyuridine), EC 2.7.1.21
   ATP + Deoxyuridine → ADP + DUMP + H+  (cytosol)
   Genes: WP_015923518.1

46. Thymidylate synthase, EC 2.1.1.45
   DUMP + 5,10-Methylenetetrahydrofolate → 7,8-Dihydrofolate + DTMP  (cytosol)
   Genes: WP_012635058.1

47. DTMP kinase, EC 2.7.4.9
   ATP + DTMP ⇌ ADP + DTDP  (cytosol)
   Genes: WP_015923752.1

48. Nucleoside-diphosphate kinase (ATP:dTDP), EC 2.7.4.6
   ATP + DTDP ⇌ ADP + DTTP  (cytosol)

49. Nucleoside triphosphate pyrophosphorylase (dttp), EC 3.6.1.19
   DTTP + H2O → DTMP + H+ + Diphosphate  (cytosol)
   Genes: WP_012636329.1 or WP_015923831.1

50. 5'-nucleotidase (dTMP), EC 3.1.3.89
   DTMP + H2O → Phosphate + Thymidine  (cytosol)
   Genes: WP_012634986.1 or WP_012635826.1

51. Thymidine kinase (ATP:thymidine), EC 2.7.1.21
   ATP + Thymidine → ADP + DTMP + H+  (cytosol)
   Genes: WP_015923518.1

52. Uridylate kinase (dUMP), EC 2.7.4.9
   ATP + DUMP ⇌ ADP + DUDP  (cytosol)
   Genes: WP_012635712.1 or WP_012635980.1 or WP_015923752.1

53. Nicotinate-nucleotide adenylyltransferase, EC 2.7.7.18
   ATP + H+ + Nicotinate D-ribonucleotide ⇌ Deamino-NAD+ + Diphosphate  (cytosol)
   Genes: WP_012636275.1

54. 5'-nucleotidase (CMP), EC 3.1.3.91
   CMP + H2O → Cytidine + Phosphate  (cytosol)
   Genes: WP_012635826.1

55. Cytidine deaminase, EC 3.5.4.5
   Cytidine + H+ + H2O → Ammonium + Uridine  (cytosol)
   Genes: WP_012636186.1

56. ATP:cytidine 5'-phosphotransferase, EC 2.7.1.48
   ATP + Cytidine → ADP + CMP + H+  (cytosol)
   Genes: WP_012636231.1

57. Cytidine kinase (GTP), EC 2.7.1.48
   Cytidine + GTP → CMP + GDP + H+  (cytosol)
   Genes: WP_012636016.1 or WP_012636231.1

58. 5'-nucleotidase (AMP), EC 3.1.3.5
   AMP + H2O → Adenosine + Phosphate  (cytosol)
   Genes: WP_012635826.1

59. Adenosine kinase, EC 2.7.1.74
   Adenosine + ATP → ADP + AMP + H+  (cytosol)
   Genes: WP_012635096.1

60. Nucleoside-triphosphatase (GTP), EC 3.6.5.6
   GTP + H2O → GDP + H+ + Phosphate  (cytosol)
   Genes: WP_012635938.1

61. Nucleoside-triphosphatase (CTP), EC 3.6.1.5
   CTP + H2O → CDP + H+ + Phosphate  (cytosol)
   Genes: WP_012635938.1

62. Nucleoside triphosphate pyrophosphorylase (gtp), EC 3.6.1.8
   GTP + H2O → GMP + H+ + Diphosphate  (cytosol)
   Genes: WP_015923831.1

63. Nucleoside triphosphate pyrophosphorylase (ctp), EC 3.6.1.8
   CTP + H2O → CMP + H+ + Diphosphate  (cytosol)
   Genes: WP_015923831.1

64. Nucleoside triphosphate pyrophosphorylase (atp), EC 3.6.1.8
   ATP + H2O → AMP + H+ + Diphosphate  (cytosol)
   Genes: WP_015923831.1

65. Ribonucleoside-diphosphate reductase (ADP), EC 1.17.4.1
   ADP + Reduced thioredoxin → DADP + H2O + Oxidized thioredoxin  (cytosol)
   Genes: WP_015923531.1 or WP_041606740.1

66. Deoxyadenylate kinase, EC 2.7.4.3
   ATP + DAMP ⇌ ADP + DADP  (cytosol)
   Genes: WP_012635096.1 or WP_083762926.1

67. Ribonucleoside-diphosphate reductase (GDP), EC 1.17.4.1
   GDP + Reduced thioredoxin → DGDP + H2O + Oxidized thioredoxin  (cytosol)
   Genes: WP_015923531.1 or WP_041606740.1

68. Deoxyguanylate kinase (dGMP:ATP), EC 2.7.4.8
   ATP + DGMP ⇌ ADP + DGDP  (cytosol)
   Genes: WP_012635923.1

69. Ribonucleoside-diphosphate reductase (UDP), EC 1.17.4.1
   Reduced thioredoxin + UDP → DUDP + H2O + Oxidized thioredoxin  (cytosol)
   Genes: WP_015923531.1 or WP_041606740.1

70. Ribonucleoside triphosphate reductase  ATP, EC 1.17.4.2
   ATP + Reduced thioredoxin → DATP + H2O + Oxidized thioredoxin  (cytosol)
   Genes: WP_012636043.1

71. DATP amine hydrolysis (spontaneous)
   DATP + H+ + H2O → DITP + Ammonium  (cytosol)
   Genes: none (spontaneous)

72. Nucleoside triphosphate pyrophosphorylase (ditp), EC 3.6.1.66
   DITP + H2O → DIMP + H+ + Diphosphate  (cytosol)
   Genes: WP_012636470.1 or WP_015923831.1

73. 5'-nucleotidase (dIMP)
   DIMP + H2O → Deoxyinosine + Phosphate  (cytosol)

74. Nucleoside triphosphate pyrophosphorylase (datp), EC 3.6.1.19
   DATP + H2O → DAMP + H+ + Diphosphate  (cytosol)
   Genes: WP_015923831.1

75. 5'-nucleotidase (dAMP), EC 3.1.3.89
   DAMP + H2O → Deoxyadenosine + Phosphate  (cytosol)
   Genes: WP_012635826.1

76. Ribonucleoside triphosphate reductase  GTP, EC 1.17.4.2
   GTP + Reduced thioredoxin → DGTP + H2O + Oxidized thioredoxin  (cytosol)
   Genes: WP_012636043.1

77. Nucleoside triphosphate pyrophosphorylase (dgtp), EC 3.6.1.19
   DGTP + H2O → DGMP + H+ + Diphosphate  (cytosol)
   Genes: WP_015923831.1

78. 5'-nucleotidase (dGMP), EC 3.1.3.89
   DGMP + H2O → Deoxyguanosine + Phosphate  (cytosol)
   Genes: WP_012635826.1

79. Nucleoside triphosphate tripolyhydrolase, EC 3.1.5.1
   DGTP + H2O → Deoxyguanosine + Inorganic triphosphate  (cytosol)
   Genes: WP_012636176.1

80. Ribonucleoside triphosphate reductase  CTP, EC 1.17.4.2
   CTP + Reduced thioredoxin → DCTP + H2O + Oxidized thioredoxin  (cytosol)
   Genes: WP_012636043.1

81. DCTP deaminase, EC 3.5.4.13
   DCTP + H+ + H2O → DUTP + Ammonium  (cytosol)
   Genes: WP_012635130.1

82. Nucleoside triphosphate pyrophosphorylase (dctp), EC 3.6.1.65
   DCTP + H2O → DCMP + H+ + Diphosphate  (cytosol)
   Genes: WP_012636329.1 or WP_015923831.1

83. 5'-nucleotidase (dCMP), EC 3.1.3.89
   DCMP + H2O → Deoxycytidine + Phosphate  (cytosol)
   Genes: WP_012635826.1

84. Deoxycytidine deaminase, EC 3.5.4.5
   Deoxycytidine + H+ + H2O → Deoxyuridine + Ammonium  (cytosol)
   Genes: WP_012636186.1